L-tyrosine biosynthesis in Colletotrichum orchidophilum

Class: Amino-acid biosynthesis. Proteins placed by automatic annotation (unreviewed entries).

Sub-pathway: (4-hydroxyphenyl)pyruvate from prephenate (NADP(+) route)
Step 1 of 1: prephenate dehydrogenase (NADP(+)) (EC 1.3.1.13). Genes: CORC01_13172 (A0A1G4AR06)
  prephenate + NADP(+) = 3-(4-hydroxyphenyl)pyruvate + CO2 + NADPH [RHEA:21640]
